Cell cycle organisation > organelle division > plastid division > peptidoglycan system > UDP-N-acetylmuramic acid pentapeptide formation > enzyme MurF
Gossypium hirsutum, MapMan bin assignment (PLAZA 5.0)

Identifier: 13.6.1.8.2.4
Parent bin: Cell cycle organisation > organelle division > plastid division > peptidoglycan system > UDP-N-acetylmuramic acid pentapeptide formation

Genes assigned to this bin (2):
- Gohir.A12G132500
- Gohir.D12G136100
